LOC103339637 targets
Prunus mume, PlantRegMap

Product: Dof-type zinc finger DNA-binding family protein
Method: promoter motif matches that lie in conserved elements or pass the FunTFBS conservation filter

Targets with a functional binding site (FunTFBS) (11):
LOC103320511, LOC103322510, LOC103323648, LOC103325377, LOC103325731, LOC103326999, LOC103338277, LOC103338509, LOC103339265, LOC103341580, LOC107881889

Targets with a motif in a conserved element (100):
LOC103340694, LOC103330311, LOC103337870, LOC103326876, LOC107880454, LOC103339377, LOC103321785, LOC103338805, LOC103337806, LOC103337205, LOC103334603, LOC103337237, LOC103321242, LOC103338936, LOC103330434, LOC103320929, LOC103338774, LOC103336510, LOC103320271, LOC103339267, LOC103337390, LOC103333189, LOC103326466, LOC103324948, LOC103318700,
LOC103321958, LOC103323067, LOC103328069, LOC103339016, LOC103334693, LOC103334889, LOC103323132, LOC103321425, LOC103342478, LOC103333680, LOC103319634, LOC103342340, trnR-ACG, LOC103343702, LOC103320406, LOC103340793, LOC103336678, LOC103330854, LOC103334933, LOC103335076, LOC103325238, LOC103323559, LOC103328043, LOC103322001, LOC103319875,
LOC103318702, LOC103336459, LOC103338693, LOC103333329, LOC103327319, LOC103330090, LOC103339756, LOC103327729, LOC103321853, LOC103336247, TRNAT-UGU, LOC107881482, LOC103342666, LOC107881584, LOC103340160, LOC103343452, LOC103326356, LOC107880412, LOC103329661, LOC103326103, LOC103333067, LOC103334473, LOC103344152, LOC103321590, LOC103327843,
LOC103338312, LOC103332779, LOC103322178, LOC103336963, LOC103320523, LOC103336353, LOC103332455, LOC103330030, LOC103343277, LOC103337618, LOC103333741, LOC107881755, LOC103340692, LOC103319018, LOC103323911, LOC103340747, LOC103332349, LOC103332275, LOC103339268, LOC103326249, LOC103323992, LOC103332664, LOC103325437, LOC103340109, LOC103325054
